Organism: Candidatus Nanopelagicus abundans. Proteins placed by automatic annotation (unreviewed entries).

Other members. Genes: lspA (B1sIIB91_03460, A0A249L4R9)

Pathway: lipoprotein biosynthesis (signal peptide cleavage) (protein modification) in Candidatus Nanopelagicus abundans.
